A KEGG organism pathway
Organism: Neotabrizicola shimadae (Prokaryotes > Bacteria > Alphaproteobacteria > Neotabrizicola)
Derived from the reference map by orthology, which does not show that the pathway is active here.

[Reaction sequence 1]
(1) UDP-glucose => UDP-glucuronate. UDP-glucose + H2O + 2 NAD+ <=> UDP-glucuronate + 2 NADH + 2 H+ (R00286, EC 1.1.1.22). Catalysed by UDPglucose 6-dehydrogenase: JO391_15105.
(2) UDP-glucuronate <=> UDP-D-galacturonate (R01385, EC 5.1.3.6). Catalysed by UDP-glucuronate 4-epimerase: JO391_01330.

[Further reactions]
* L-Gulonate <=> L-Gulono-1,4-lactone. L-Gulono-1,4-lactone + H2O <=> L-Gulonate (R02933, EC 3.1.1.17). Catalysed by gluconolactonase: JO391_12820.
* L-Galactose => L-Galactono-1,4-lactone. L-Galactose + NAD+ <=> L-Galactono-1,4-lactone + NADH + H+ (R07675, EC 1.1.1.122). Catalysed by D-threo-aldose 1-dehydrogenase: JO391_04495.
* D-Glucuronolactone <=> D-Glucarate. D-Glucuronolactone + NAD+ + 2 H2O <=> D-Glucarate + NADH + H+ (R02957, EC 1.2.1.3). Catalysed by aldehyde dehydrogenase (NAD+): JO391_16280, JO391_10340, JO391_10905, JO391_11070.
* 2,5-Dioxopentanoate <=> 2-Oxoglutarate. 2,5-Dioxopentanoate + NADP+ + H2O <=> 2-Oxoglutarate + NADPH + H+ (R00264, EC 1.2.1.26, 1.2.1.3). Catalysed by aldehyde dehydrogenase (NAD+): JO391_16280, JO391_10340, JO391_10905, JO391_11070; 2,5-dioxopentanoate dehydrogenase: JO391_08215.
* L-Arabinonate <=> 2-Dehydro-3-deoxy-L-arabinonate. L-Arabinonate <=> 2-Dehydro-3-deoxy-L-arabinonate + H2O (R02522, EC 4.2.1.25). Catalysed by L-arabonate dehydrase: JO391_08225.

Name of this pathway: Ascorbate and aldarate metabolism - Neotabrizicola shimadae
KEGG pathway nsm00053
Class: Metabolism > Carbohydrate metabolism

[Modules complete in this genome]
* UDP-GlcA/GalA biosynthesis, UDP-Glc => UDP-GlcA => UDP-GalA (M00999)
